MapMan bin: Vesicle trafficking > post-Golgi trafficking > vacuolar protein sorting
Species: Marchantia polymorpha
Database: MapMan bin assignment (PLAZA 5.0)
Identifier: 22.3.3
Parent bin: Vesicle trafficking > post-Golgi trafficking
Child terms with annotated genes: Vesicle trafficking > post-Golgi trafficking > vacuolar protein sorting > lytic vacuole sorting receptor (VSR) (2); Vesicle trafficking > post-Golgi trafficking > vacuolar protein sorting > storage vacuole sorting receptor (RMR) (2); Vesicle trafficking > post-Golgi trafficking > vacuolar protein sorting > regulatory factor (COV1) (2)

Vesicle trafficking > post-Golgi trafficking > vacuolar protein sorting > lytic vacuole sorting receptor (VSR) (2):
Mapoly0038s0064, Mapoly0009s0040

Vesicle trafficking > post-Golgi trafficking > vacuolar protein sorting > storage vacuole sorting receptor (RMR) (2):
- Mapoly0055s0017
- Mapoly0150s0014

Vesicle trafficking > post-Golgi trafficking > vacuolar protein sorting > regulatory factor (COV1) (2):
- Mapoly0046s0085
- Mapoly0038s0012
